D-ribose degradation in Nakamurella panacisegetis

Class: Carbohydrate metabolism. Proteins placed by automatic annotation (unreviewed entries).

Sub-pathway: D-ribose 5-phosphate from beta-D-ribopyranose
Step 2 of 2: ribokinase (EC 2.7.1.15). Genes: rbsK (SAMN04515671_0558, A0A1H0ILF6)
  D-ribose + ATP = D-ribose 5-phosphate + ADP + H(+) [RHEA:13697]
